# Chromatin organisation > nucleosome remodeling > ISWI chromatin remodeling complexes > ISWI-CRA complex > component ARID5

Organism: Daucus carota
Source: MapMan bin assignment (PLAZA 5.0)

Genes assigned to this bin (1):
- DCAR_016092

Identifier: 12.4.2.3.2
Parent bin: Chromatin organisation > nucleosome remodeling > ISWI chromatin remodeling complexes > ISWI-CRA complex
